Organism: Capsella rubella
Source: PlantRegMap
Method: promoter scan with the factor's binding motif, no further support

Genes with the motif in their promoter (1259):
Carubv10011546m.g, Carubv10016276m.g, Carubv10018681m.g, Carubv10011224m.g, Carubv10015334m.g, Carubv10013258m.g, Carubv10009313m.g, Carubv10013805m.g, Carubv10002520m.g, Carubv10024693m.g, Carubv10024826m.g, Carubv10007176m.g, Carubv10005799m.g, Carubv10026928m.g, Carubv10016345m.g, Carubv10011924m.g, Carubv10025265m.g, Carubv10002563m.g, Carubv10023380m.g, Carubv10015564m.g, Carubv10017717m.g, Carubv10008236m.g, Carubv10022775m.g, Carubv10009215m.g, Carubv10001822m.g,
Carubv10021495m.g, Carubv10016747m.g, Carubv10022291m.g, Carubv10014429m.g, Carubv10020816m.g, Carubv10018654m.g, Carubv10000951m.g, Carubv10013215m.g, Carubv10013521m.g, Carubv10012383m.g, Carubv10011400m.g, Carubv10018993m.g, Carubv10018195m.g, Carubv10006147m.g, Carubv10019324m.g, Carubv10024798m.g, Carubv10020375m.g, Carubv10021824m.g, Carubv10013013m.g, Carubv10018031m.g, Carubv10015825m.g, Carubv10010362m.g, Carubv10002363m.g, Carubv10022407m.g, Carubv10022227m.g,
Carubv10026572m.g, Carubv10025435m.g, Carubv10008981m.g, Carubv10012538m.g, Carubv10027066m.g, Carubv10007048m.g, Carubv10007062m.g, Carubv10022748m.g, Carubv10023125m.g, Carubv10015069m.g, Carubv10025957m.g, Carubv10002985m.g, Carubv10021190m.g, Carubv10008775m.g, Carubv10026297m.g, Carubv10020461m.g, Carubv10017549m.g, Carubv10011358m.g, Carubv10007183m.g, Carubv10025640m.g, Carubv10014989m.g, Carubv10002286m.g, Carubv10002517m.g, Carubv10027072m.g, Carubv10027047m.g,
Carubv10019360m.g, Carubv10012804m.g, Carubv10014404m.g, Carubv10003682m.g, Carubv10000409m.g, Carubv10011937m.g, Carubv10008553m.g, Carubv10007297m.g, Carubv10008876m.g, Carubv10023206m.g, Carubv10020379m.g, Carubv10003115m.g, Carubv10017762m.g, Carubv10021217m.g, Carubv10023102m.g, Carubv10004277m.g, Carubv10025400m.g, Carubv10009479m.g, Carubv10019983m.g, Carubv10009522m.g, Carubv10010489m.g, Carubv10013840m.g, Carubv10016242m.g, Carubv10024635m.g, Carubv10014107m.g,
Carubv10012974m.g, Carubv10023964m.g, Carubv10007635m.g, Carubv10005748m.g, Carubv10008253m.g, Carubv10026590m.g, Carubv10000508m.g, Carubv10003280m.g, Carubv10018890m.g, Carubv10024746m.g, Carubv10007963m.g, Carubv10013272m.g, Carubv10006469m.g, Carubv10006001m.g, Carubv10007530m.g, Carubv10007262m.g, Carubv10024530m.g, Carubv10003683m.g, Carubv10013806m.g, Carubv10012446m.g, Carubv10022156m.g, Carubv10018028m.g, Carubv10000468m.g, Carubv10003864m.g, Carubv10015346m.g,
Carubv10006971m.g, Carubv10017949m.g, Carubv10028154m.g, Carubv10010978m.g, Carubv10004293m.g, Carubv10017364m.g, Carubv10025477m.g, Carubv10027900m.g, Carubv10001856m.g, Carubv10018477m.g, Carubv10019368m.g, Carubv10003437m.g, Carubv10010586m.g, Carubv10010867m.g, Carubv10027374m.g, Carubv10023695m.g, Carubv10027553m.g, Carubv10002816m.g, Carubv10004375m.g, Carubv10017008m.g, Carubv10021852m.g, Carubv10001425m.g, Carubv10002279m.g, Carubv10028597m.g, Carubv10016430m.g,
Carubv10027509m.g, Carubv10015375m.g, Carubv10014586m.g, Carubv10005068m.g, Carubv10028050m.g, Carubv10016750m.g, Carubv10004754m.g, Carubv10024644m.g, Carubv10000957m.g, Carubv10013823m.g, Carubv10013804m.g, Carubv10005937m.g, Carubv10004663m.g, Carubv10005191m.g, Carubv10027587m.g, Carubv10000649m.g, Carubv10016344m.g, Carubv10018761m.g, Carubv10009323m.g, Carubv10021520m.g, Carubv10005453m.g, Carubv10003219m.g, Carubv10004336m.g, Carubv10015438m.g, Carubv10028420m.g,
Carubv10009598m.g, Carubv10002081m.g, Carubv10010582m.g, Carubv10004464m.g, Carubv10000580m.g, Carubv10021608m.g, Carubv10024579m.g, Carubv10018141m.g, Carubv10006717m.g, Carubv10019047m.g, Carubv10010944m.g, Carubv10001676m.g, Carubv10021033m.g, Carubv10000215m.g, Carubv10020871m.g, Carubv10013149m.g, Carubv10011709m.g, Carubv10021365m.g, Carubv10016742m.g, Carubv10015134m.g, Carubv10007372m.g, Carubv10016912m.g, Carubv10027997m.g, Carubv10006224m.g, Carubv10012624m.g,
Carubv10015852m.g, Carubv10022250m.g, Carubv10004017m.g, Carubv10018503m.g, Carubv10004156m.g, Carubv10027454m.g, Carubv10018774m.g, Carubv10003584m.g, Carubv10024376m.g, Carubv10028391m.g, Carubv10007245m.g, Carubv10004360m.g, Carubv10010395m.g, Carubv10005759m.g, Carubv10028307m.g, Carubv10025272m.g, Carubv10021918m.g, Carubv10022819m.g, Carubv10014756m.g, Carubv10001705m.g, Carubv10011920m.g, Carubv10003918m.g, Carubv10007035m.g, Carubv10003721m.g, Carubv10005471m.g,
Carubv10020220m.g, Carubv10023785m.g, Carubv10000713m.g, Carubv10003000m.g, Carubv10007198m.g, Carubv10005841m.g, Carubv10012871m.g, Carubv10028646m.g, Carubv10021399m.g, Carubv10011913m.g, Carubv10027536m.g, Carubv10015656m.g, Carubv10028229m.g, Carubv10006967m.g, Carubv10013471m.g, Carubv10014490m.g, Carubv10001126m.g, Carubv10011987m.g, Carubv10011854m.g, Carubv10022343m.g, Carubv10005125m.g, Carubv10016835m.g, Carubv10009013m.g, Carubv10017348m.g, Carubv10016396m.g,
Carubv10028689m.g, Carubv10011301m.g, Carubv10025669m.g, Carubv10019968m.g, Carubv10000294m.g, Carubv10028667m.g, Carubv10013376m.g, Carubv10027312m.g, Carubv10020965m.g, Carubv10002297m.g, Carubv10019195m.g, Carubv10010378m.g, Carubv10002247m.g, Carubv10009591m.g, Carubv10013499m.g, Carubv10023123m.g, Carubv10006691m.g, Carubv10015628m.g, Carubv10015430m.g, Carubv10010685m.g, Carubv10008229m.g, Carubv10022247m.g, Carubv10027599m.g, Carubv10027821m.g, Carubv10018526m.g,
Carubv10004649m.g, Carubv10019597m.g, Carubv10015627m.g, Carubv10004482m.g, Carubv10025184m.g, Carubv10017976m.g, Carubv10006972m.g, Carubv10019193m.g, Carubv10028373m.g, Carubv10003386m.g, Carubv10006012m.g, Carubv10005210m.g, Carubv10021519m.g, Carubv10025100m.g, Carubv10002489m.g, Carubv10011955m.g, Carubv10007907m.g, Carubv10020707m.g, Carubv10002815m.g, Carubv10002433m.g, Carubv10006790m.g, Carubv10016166m.g, Carubv10022957m.g, Carubv10015092m.g, Carubv10013687m.g,
Carubv10028392m.g, Carubv10010555m.g, Carubv10012497m.g, Carubv10007214m.g, Carubv10023650m.g, Carubv10010941m.g, Carubv10016561m.g, Carubv10007540m.g, Carubv10022360m.g, Carubv10027031m.g, Carubv10012234m.g, Carubv10012715m.g, Carubv10021735m.g, Carubv10026137m.g, Carubv10005244m.g, Carubv10024904m.g, Carubv10024067m.g, Carubv10019459m.g, Carubv10004491m.g, Carubv10021302m.g, Carubv10001230m.g, Carubv10028384m.g, Carubv10003699m.g, Carubv10017185m.g, Carubv10004839m.g,
Carubv10016620m.g, Carubv10019465m.g, Carubv10014214m.g, Carubv10013252m.g, Carubv10008730m.g, Carubv10018566m.g, Carubv10008127m.g, Carubv10027214m.g, Carubv10003301m.g, Carubv10022647m.g, Carubv10003566m.g, Carubv10003674m.g, Carubv10026071m.g, Carubv10011318m.g, Carubv10011003m.g, Carubv10002262m.g, Carubv10025110m.g, Carubv10003153m.g, Carubv10009047m.g, Carubv10019119m.g, Carubv10006965m.g, Carubv10024017m.g, Carubv10027417m.g, Carubv10008334m.g, Carubv10002941m.g,
Carubv10027634m.g, Carubv10002775m.g, Carubv10003520m.g, Carubv10004035m.g, Carubv10001665m.g, Carubv10007876m.g, Carubv10026111m.g, Carubv10025113m.g, Carubv10017704m.g, Carubv10018020m.g, Carubv10026172m.g, Carubv10011504m.g, Carubv10018806m.g, Carubv10004329m.g, Carubv10022666m.g, Carubv10014904m.g, Carubv10004705m.g, Carubv10018551m.g, Carubv10007601m.g, Carubv10015350m.g, Carubv10021249m.g, Carubv10024704m.g, Carubv10005074m.g, Carubv10001002m.g, Carubv10000002m.g,
Carubv10017716m.g, Carubv10017332m.g, Carubv10016687m.g, Carubv10000397m.g, Carubv10007296m.g, Carubv10015293m.g, Carubv10001555m.g, Carubv10001335m.g, Carubv10011598m.g, Carubv10025340m.g, Carubv10015214m.g, Carubv10026432m.g, Carubv10021804m.g, Carubv10002441m.g, Carubv10014702m.g, Carubv10013317m.g, Carubv10024352m.g, Carubv10022224m.g, Carubv10025979m.g, Carubv10000791m.g, Carubv10002598m.g, Carubv10005225m.g, Carubv10020383m.g, Carubv10019228m.g, Carubv10020683m.g,
Carubv10023400m.g, Carubv10007727m.g, Carubv10019286m.g, Carubv10003205m.g, Carubv10004780m.g, Carubv10006698m.g, Carubv10028303m.g, Carubv10013182m.g, Carubv10003542m.g, Carubv10000934m.g, Carubv10003668m.g, Carubv10019970m.g, Carubv10015711m.g, Carubv10009421m.g, Carubv10028285m.g, Carubv10008195m.g, Carubv10005035m.g, Carubv10012103m.g, Carubv10027547m.g, Carubv10024145m.g, Carubv10018673m.g, Carubv10025760m.g, Carubv10007450m.g, Carubv10016837m.g, Carubv10027492m.g,
Carubv10027774m.g, Carubv10003652m.g, Carubv10015570m.g, Carubv10027636m.g, Carubv10002434m.g, Carubv10021270m.g, Carubv10021851m.g, Carubv10001432m.g, Carubv10025834m.g, Carubv10022273m.g, Carubv10010997m.g, Carubv10024487m.g, Carubv10021208m.g, Carubv10009793m.g, Carubv10028351m.g, Carubv10001238m.g, Carubv10018299m.g, Carubv10010706m.g, Carubv10010081m.g, Carubv10026613m.g, Carubv10022810m.g, Carubv10015737m.g, Carubv10026512m.g, Carubv10002403m.g, Carubv10028462m.g,
Carubv10003942m.g, Carubv10006396m.g, Carubv10023005m.g, Carubv10024473m.g, Carubv10019547m.g, Carubv10027145m.g, Carubv10006700m.g, Carubv10015120m.g, Carubv10017183m.g, Carubv10011629m.g, Carubv10015403m.g, Carubv10021908m.g, Carubv10011890m.g, Carubv10007496m.g, Carubv10025656m.g, Carubv10012375m.g, Carubv10011847m.g, Carubv10016892m.g, Carubv10021307m.g, Carubv10001156m.g, Carubv10021612m.g, Carubv10017216m.g, Carubv10009857m.g, Carubv10020756m.g, Carubv10022954m.g,
Carubv10003463m.g, Carubv10023462m.g, Carubv10013861m.g, Carubv10006302m.g, Carubv10024100m.g, Carubv10002944m.g, Carubv10012716m.g, Carubv10009460m.g, Carubv10009192m.g, Carubv10009090m.g, Carubv10015758m.g, Carubv10005619m.g, Carubv10024531m.g, Carubv10016707m.g, Carubv10026962m.g, Carubv10002589m.g, Carubv10003841m.g, Carubv10026159m.g, Carubv10020996m.g, Carubv10000977m.g, Carubv10016855m.g, Carubv10010126m.g, Carubv10009851m.g, Carubv10015957m.g, Carubv10002982m.g,
Carubv10018425m.g, Carubv10020111m.g, Carubv10022571m.g, Carubv10025757m.g, Carubv10015718m.g, Carubv10028441m.g, Carubv10011024m.g, Carubv10021367m.g, Carubv10008337m.g, Carubv10017226m.g, Carubv10026785m.g, Carubv10007028m.g, Carubv10009411m.g, Carubv10010355m.g, Carubv10001076m.g, Carubv10012169m.g, Carubv10025981m.g, Carubv10016915m.g, Carubv10004898m.g, Carubv10012595m.g, Carubv10016466m.g, Carubv10007408m.g, Carubv10002632m.g, Carubv10021711m.g, Carubv10009724m.g,
Carubv10014738m.g, Carubv10028604m.g, Carubv10025490m.g, Carubv10001497m.g, Carubv10013379m.g, Carubv10011684m.g, Carubv10005945m.g, Carubv10025255m.g, Carubv10008493m.g, Carubv10010383m.g, Carubv10008608m.g, Carubv10005961m.g, Carubv10012073m.g, Carubv10010626m.g, Carubv10013672m.g, Carubv10003828m.g, Carubv10023832m.g, Carubv10025626m.g, Carubv10025668m.g, Carubv10020608m.g, Carubv10027378m.g, Carubv10012750m.g, Carubv10005188m.g, Carubv10007700m.g, Carubv10000893m.g,
Carubv10019011m.g, Carubv10012544m.g, Carubv10020132m.g, Carubv10002453m.g, Carubv10020443m.g, Carubv10008264m.g, Carubv10028252m.g, Carubv10027565m.g, Carubv10026220m.g, Carubv10019270m.g, Carubv10012879m.g, Carubv10021873m.g, Carubv10008854m.g, Carubv10018656m.g, Carubv10015173m.g, Carubv10007666m.g, Carubv10027055m.g, Carubv10001794m.g, Carubv10000715m.g, Carubv10011737m.g, Carubv10018237m.g, Carubv10022554m.g, Carubv10008744m.g, Carubv10017408m.g, Carubv10011273m.g,
Carubv10028280m.g, Carubv10024725m.g, Carubv10003023m.g, Carubv10006832m.g, Carubv10007838m.g, Carubv10022371m.g, Carubv10022330m.g, Carubv10027590m.g, Carubv10003628m.g, Carubv10020574m.g, Carubv10024211m.g, Carubv10007354m.g, Carubv10014741m.g, Carubv10008126m.g, Carubv10010592m.g, Carubv10022933m.g, Carubv10006819m.g, Carubv10024581m.g, Carubv10015770m.g, Carubv10005949m.g, Carubv10019690m.g, Carubv10001377m.g, Carubv10013371m.g, Carubv10024769m.g, Carubv10024393m.g,
Carubv10001893m.g, Carubv10023871m.g, Carubv10027622m.g, Carubv10015463m.g, Carubv10028289m.g, Carubv10026169m.g, Carubv10022959m.g, Carubv10025309m.g, Carubv10004680m.g, Carubv10027742m.g, Carubv10008942m.g, Carubv10011096m.g, Carubv10019163m.g, Carubv10004662m.g, Carubv10026739m.g, Carubv10013600m.g, Carubv10027086m.g, Carubv10001931m.g, Carubv10015039m.g, Carubv10026953m.g, Carubv10010377m.g, Carubv10007706m.g, Carubv10023142m.g, Carubv10007177m.g, Carubv10018693m.g,
Carubv10013038m.g, Carubv10027510m.g, Carubv10015645m.g, Carubv10021537m.g, Carubv10003289m.g, Carubv10027980m.g, Carubv10009443m.g, Carubv10013190m.g, Carubv10022088m.g, Carubv10011912m.g, Carubv10010854m.g, Carubv10015396m.g, Carubv10022077m.g, Carubv10021683m.g, Carubv10004492m.g, Carubv10008284m.g, Carubv10021420m.g, Carubv10014675m.g, Carubv10011587m.g, Carubv10026965m.g, Carubv10028638m.g, Carubv10009061m.g, Carubv10027856m.g, Carubv10006433m.g, Carubv10023713m.g,
Carubv10009062m.g, Carubv10010619m.g, Carubv10025596m.g, Carubv10020713m.g, Carubv10015561m.g, Carubv10007019m.g, Carubv10003332m.g, Carubv10024538m.g, Carubv10012420m.g, Carubv10015604m.g, Carubv10008713m.g, Carubv10020415m.g, Carubv10022536m.g, Carubv10020408m.g, Carubv10018315m.g, Carubv10026209m.g, Carubv10017406m.g, Carubv10016984m.g, Carubv10013959m.g, Carubv10011461m.g, Carubv10015655m.g, Carubv10023664m.g, Carubv10003549m.g, Carubv10014523m.g, Carubv10014609m.g,
Carubv10016003m.g, Carubv10011956m.g, Carubv10024957m.g, Carubv10012629m.g, Carubv10016357m.g, Carubv10003150m.g, Carubv10011995m.g, Carubv10004354m.g, Carubv10026815m.g, Carubv10019187m.g, Carubv10009490m.g, Carubv10017372m.g, Carubv10008547m.g, Carubv10028186m.g, Carubv10007015m.g, Carubv10012918m.g, Carubv10020593m.g, Carubv10018555m.g, Carubv10003433m.g, Carubv10016517m.g, Carubv10007188m.g, Carubv10015735m.g, Carubv10003675m.g, Carubv10017480m.g, Carubv10022467m.g,
Carubv10012421m.g, Carubv10028227m.g, Carubv10019546m.g, Carubv10019110m.g, Carubv10019861m.g, Carubv10020973m.g, Carubv10011283m.g, Carubv10026459m.g, Carubv10025227m.g, Carubv10000628m.g, Carubv10014561m.g, Carubv10012119m.g, Carubv10021546m.g, Carubv10020736m.g, Carubv10008007m.g, Carubv10017753m.g, Carubv10019315m.g, Carubv10012708m.g, Carubv10011032m.g, Carubv10015436m.g, Carubv10026312m.g, Carubv10009015m.g, Carubv10009346m.g, Carubv10012285m.g, Carubv10006425m.g,
Carubv10000996m.g, Carubv10013203m.g, Carubv10006809m.g, Carubv10006486m.g, Carubv10028197m.g, Carubv10011538m.g, Carubv10001894m.g, Carubv10015872m.g, Carubv10005606m.g, Carubv10001255m.g, Carubv10016231m.g, Carubv10007855m.g, Carubv10022469m.g, Carubv10025254m.g, Carubv10024924m.g, Carubv10018756m.g, Carubv10006304m.g, Carubv10025891m.g, Carubv10006816m.g, Carubv10000754m.g, Carubv10020430m.g, Carubv10025196m.g, Carubv10015819m.g, Carubv10011733m.g, Carubv10007362m.g,
Carubv10021944m.g, Carubv10004661m.g, Carubv10007351m.g, Carubv10014682m.g, Carubv10000168m.g, Carubv10020469m.g, Carubv10003384m.g, Carubv10013099m.g, Carubv10026913m.g, Carubv10028664m.g, Carubv10003537m.g, Carubv10025920m.g, Carubv10012023m.g, Carubv10013000m.g, Carubv10000851m.g, Carubv10002898m.g, Carubv10013845m.g, Carubv10001749m.g, Carubv10025338m.g, Carubv10005170m.g, Carubv10014186m.g, Carubv10003704m.g, Carubv10003535m.g, Carubv10007064m.g, Carubv10015716m.g,
Carubv10013675m.g, Carubv10010216m.g, Carubv10005744m.g, Carubv10027136m.g, Carubv10008729m.g, Carubv10015669m.g, Carubv10013218m.g, Carubv10005295m.g, Carubv10020185m.g, Carubv10007921m.g, Carubv10002618m.g, Carubv10012101m.g, Carubv10022029m.g, Carubv10024961m.g, Carubv10007119m.g, Carubv10015959m.g, Carubv10007678m.g, Carubv10019005m.g, Carubv10011519m.g, Carubv10021714m.g, Carubv10015672m.g, Carubv10019783m.g, Carubv10014378m.g, Carubv10015526m.g, Carubv10026392m.g,
Carubv10025880m.g, Carubv10025418m.g, Carubv10015757m.g, Carubv10028341m.g, Carubv10013264m.g, Carubv10021533m.g, Carubv10007592m.g, Carubv10014649m.g, Carubv10027360m.g, Carubv10000998m.g, Carubv10007912m.g, Carubv10017938m.g, Carubv10009537m.g, Carubv10016034m.g, Carubv10018296m.g, Carubv10018532m.g, Carubv10003803m.g, Carubv10000269m.g, Carubv10023093m.g, Carubv10022207m.g, Carubv10020931m.g, Carubv10009430m.g, Carubv10007334m.g, Carubv10002486m.g, Carubv10014388m.g,
Carubv10006996m.g, Carubv10003791m.g, Carubv10005242m.g, Carubv10001403m.g, Carubv10009920m.g, Carubv10019705m.g, Carubv10003197m.g, Carubv10019079m.g, Carubv10008255m.g, Carubv10016374m.g, Carubv10010871m.g, Carubv10020653m.g, Carubv10022660m.g, Carubv10025593m.g, Carubv10007161m.g, Carubv10028471m.g, Carubv10012720m.g, Carubv10021156m.g, Carubv10022537m.g, Carubv10016304m.g, Carubv10018317m.g, Carubv10019567m.g, Carubv10025029m.g, Carubv10024569m.g, Carubv10006731m.g,
Carubv10019589m.g, Carubv10000748m.g, Carubv10018180m.g, Carubv10003587m.g, Carubv10015033m.g, Carubv10020709m.g, Carubv10025302m.g, Carubv10003279m.g, Carubv10024499m.g, Carubv10018751m.g, Carubv10027985m.g, Carubv10016429m.g, Carubv10019377m.g, Carubv10020425m.g, Carubv10023867m.g, Carubv10026991m.g, Carubv10000941m.g, Carubv10012284m.g, Carubv10003768m.g, Carubv10004380m.g, Carubv10003614m.g, Carubv10020378m.g, Carubv10002544m.g, Carubv10027475m.g, Carubv10022155m.g,
Carubv10025701m.g, Carubv10000401m.g, Carubv10014243m.g, Carubv10012159m.g, Carubv10021402m.g, Carubv10017705m.g, Carubv10001149m.g, Carubv10012166m.g, Carubv10003509m.g, Carubv10005778m.g, Carubv10021355m.g, Carubv10021515m.g, Carubv10016315m.g, Carubv10028275m.g, Carubv10000074m.g, Carubv10003650m.g, Carubv10022946m.g, Carubv10008971m.g, Carubv10027278m.g, Carubv10003670m.g, Carubv10003335m.g, Carubv10017065m.g, Carubv10025218m.g, Carubv10003311m.g, Carubv10005549m.g,
Carubv10013807m.g, Carubv10002213m.g, Carubv10013877m.g, Carubv10028594m.g, Carubv10000311m.g, Carubv10025137m.g, Carubv10008623m.g, Carubv10007239m.g, Carubv10019573m.g, Carubv10013666m.g, Carubv10015865m.g, Carubv10007561m.g, Carubv10011563m.g, Carubv10003745m.g, Carubv10015187m.g, Carubv10012465m.g, Carubv10007850m.g, Carubv10020569m.g, Carubv10023511m.g, Carubv10004361m.g, Carubv10023230m.g, Carubv10027364m.g, Carubv10002980m.g, Carubv10006952m.g, Carubv10011815m.g,
Carubv10026879m.g, Carubv10021236m.g, Carubv10009816m.g, Carubv10022046m.g, Carubv10024780m.g, Carubv10010028m.g, Carubv10019185m.g, Carubv10003945m.g, Carubv10020755m.g, Carubv10018320m.g, Carubv10007033m.g, Carubv10000693m.g, Carubv10017729m.g, Carubv10009006m.g, Carubv10003696m.g, Carubv10002564m.g, Carubv10027818m.g, Carubv10010100m.g, Carubv10006886m.g, Carubv10010703m.g, Carubv10007039m.g, Carubv10018988m.g, Carubv10003795m.g, Carubv10024752m.g, Carubv10002518m.g,
Carubv10028253m.g, Carubv10002482m.g, Carubv10018849m.g, Carubv10012466m.g, Carubv10006615m.g, Carubv10002913m.g, Carubv10028034m.g, Carubv10019093m.g, Carubv10006257m.g, Carubv10003392m.g, Carubv10012692m.g, Carubv10004146m.g, Carubv10012693m.g, Carubv10003479m.g, Carubv10026661m.g, Carubv10014648m.g, Carubv10020877m.g, Carubv10007980m.g, Carubv10020182m.g, Carubv10009317m.g, Carubv10013778m.g, Carubv10022682m.g, Carubv10001657m.g, Carubv10015713m.g, Carubv10002051m.g,
Carubv10012378m.g, Carubv10025143m.g, Carubv10006830m.g, Carubv10012731m.g, Carubv10013964m.g, Carubv10022706m.g, Carubv10024726m.g, Carubv10007782m.g, Carubv10003102m.g, Carubv10025204m.g, Carubv10006481m.g, Carubv10015003m.g, Carubv10008099m.g, Carubv10018820m.g, Carubv10008626m.g, Carubv10025297m.g, Carubv10022147m.g, Carubv10013578m.g, Carubv10025136m.g, Carubv10006172m.g, Carubv10016819m.g, Carubv10014225m.g, Carubv10027386m.g, Carubv10009678m.g, Carubv10013152m.g,
Carubv10006031m.g, Carubv10009675m.g, Carubv10013867m.g, Carubv10026262m.g, Carubv10011616m.g, Carubv10003331m.g, Carubv10008673m.g, Carubv10012779m.g, Carubv10022427m.g, Carubv10021782m.g, Carubv10025398m.g, Carubv10028320m.g, Carubv10010989m.g, Carubv10018362m.g, Carubv10024413m.g, Carubv10022457m.g, Carubv10001761m.g, Carubv10006922m.g, Carubv10009900m.g, Carubv10018407m.g, Carubv10018956m.g, Carubv10019455m.g, Carubv10005714m.g, Carubv10007871m.g, Carubv10018303m.g,
Carubv10021387m.g, Carubv10007586m.g, Carubv10000122m.g, Carubv10008803m.g, Carubv10023691m.g, Carubv10001476m.g, Carubv10017861m.g, Carubv10017995m.g, Carubv10006195m.g, Carubv10023129m.g, Carubv10018030m.g, Carubv10013759m.g, Carubv10026986m.g, Carubv10023692m.g, Carubv10018438m.g, Carubv10015209m.g, Carubv10015576m.g, Carubv10018925m.g, Carubv10016134m.g, Carubv10018658m.g, Carubv10017850m.g, Carubv10024464m.g, Carubv10002312m.g, Carubv10019405m.g, Carubv10015696m.g,
Carubv10008645m.g, Carubv10019544m.g, Carubv10012302m.g, Carubv10015420m.g, Carubv10019696m.g, Carubv10026376m.g, Carubv10002414m.g, Carubv10025703m.g, Carubv10012884m.g, Carubv10021686m.g, Carubv10011929m.g, Carubv10001001m.g, Carubv10005633m.g, Carubv10013524m.g, Carubv10011100m.g, Carubv10002940m.g, Carubv10002586m.g, Carubv10024166m.g, Carubv10004580m.g, Carubv10015917m.g, Carubv10007184m.g, Carubv10009754m.g, Carubv10001838m.g, Carubv10006342m.g, Carubv10015976m.g,
Carubv10000869m.g, Carubv10006862m.g, Carubv10007495m.g, Carubv10009063m.g, Carubv10014198m.g, Carubv10025155m.g, Carubv10016086m.g, Carubv10025061m.g, Carubv10011711m.g, Carubv10019046m.g, Carubv10011797m.g, Carubv10015688m.g, Carubv10016558m.g, Carubv10018870m.g, Carubv10011149m.g, Carubv10005788m.g, Carubv10006984m.g, Carubv10012217m.g, Carubv10022008m.g, Carubv10003519m.g, Carubv10012355m.g, Carubv10000965m.g, Carubv10010104m.g, Carubv10006529m.g, Carubv10020374m.g,
Carubv10015044m.g, Carubv10012443m.g, Carubv10027339m.g, Carubv10013545m.g, Carubv10005399m.g, Carubv10019063m.g, Carubv10022142m.g, Carubv10000329m.g, Carubv10009748m.g, Carubv10007603m.g, Carubv10024378m.g, Carubv10006959m.g, Carubv10025393m.g, Carubv10019249m.g, Carubv10002331m.g, Carubv10023837m.g, Carubv10024445m.g, Carubv10004006m.g, Carubv10003353m.g, Carubv10017448m.g, Carubv10013120m.g, Carubv10000573m.g, Carubv10017586m.g, Carubv10011333m.g, Carubv10009157m.g,
Carubv10000197m.g, Carubv10018752m.g, Carubv10002565m.g, Carubv10011615m.g, Carubv10018344m.g, Carubv10020665m.g, Carubv10023877m.g, Carubv10004881m.g, Carubv10001615m.g, Carubv10001004m.g, Carubv10010114m.g, Carubv10007801m.g, Carubv10001419m.g, Carubv10013865m.g, Carubv10006735m.g, Carubv10025065m.g, Carubv10024222m.g, Carubv10012725m.g, Carubv10018094m.g, Carubv10023819m.g, Carubv10001052m.g, Carubv10015595m.g, Carubv10017865m.g, Carubv10019919m.g, Carubv10019472m.g,
Carubv10022334m.g, Carubv10019902m.g, Carubv10019553m.g, Carubv10022295m.g, Carubv10028513m.g, Carubv10022268m.g, Carubv10002557m.g, Carubv10022816m.g, Carubv10019647m.g, Carubv10021995m.g, Carubv10014688m.g, Carubv10012865m.g, Carubv10003944m.g, Carubv10006410m.g, Carubv10016190m.g, Carubv10007446m.g, Carubv10011691m.g, Carubv10021245m.g, Carubv10010175m.g, Carubv10023970m.g, Carubv10022062m.g, Carubv10007241m.g, Carubv10008122m.g, Carubv10006448m.g, Carubv10001978m.g,
Carubv10018256m.g, Carubv10007682m.g, Carubv10024383m.g, Carubv10018874m.g, Carubv10022480m.g, Carubv10006566m.g, Carubv10017983m.g, Carubv10002930m.g, Carubv10003725m.g, Carubv10020110m.g, Carubv10019215m.g, Carubv10010584m.g, Carubv10003051m.g, Carubv10023217m.g, Carubv10021263m.g, Carubv10015310m.g, Carubv10019169m.g, Carubv10026133m.g, Carubv10003278m.g, Carubv10007961m.g, Carubv10026481m.g, Carubv10012500m.g, Carubv10018690m.g, Carubv10011180m.g, Carubv10024678m.g,
Carubv10017903m.g, Carubv10024721m.g, Carubv10018388m.g, Carubv10010431m.g, Carubv10003863m.g, Carubv10017143m.g, Carubv10003270m.g, Carubv10021003m.g, Carubv10004480m.g, Carubv10028397m.g, Carubv10018123m.g, Carubv10024753m.g, Carubv10022345m.g, Carubv10020477m.g, Carubv10018883m.g, Carubv10003136m.g, Carubv10012789m.g, Carubv10023451m.g, Carubv10007321m.g, Carubv10009438m.g, Carubv10024683m.g, Carubv10019356m.g, Carubv10009619m.g, Carubv10017457m.g, Carubv10018385m.g,
Carubv10005556m.g, Carubv10024296m.g, Carubv10012707m.g, Carubv10011579m.g, Carubv10000237m.g, Carubv10018170m.g, Carubv10021600m.g, Carubv10004260m.g, Carubv10003259m.g, Carubv10002203m.g, Carubv10006426m.g, Carubv10003064m.g, Carubv10005546m.g, Carubv10021297m.g, Carubv10024178m.g, Carubv10009507m.g, Carubv10027798m.g, Carubv10025324m.g, Carubv10020834m.g, Carubv10013114m.g, Carubv10021826m.g, Carubv10027459m.g, Carubv10010738m.g, Carubv10014656m.g, Carubv10012014m.g,
Carubv10017083m.g, Carubv10010662m.g, Carubv10023709m.g, Carubv10011226m.g, Carubv10014510m.g, Carubv10022673m.g, Carubv10027552m.g, Carubv10025496m.g, Carubv10001155m.g

Regulon: Carubv10025229m.g targets
